Polypeptide chain elongation in Acetobacter fabarum

Class: Protein biosynthesis. Proteins placed by automatic annotation (unreviewed entries).

Other members. Genes: efp (B8X00_09355, A0A269XWS8)
